Organism: Kosakonia sacchari SP1, genome GCF_000300455.3 (Gammaproteobacteria); 11 of 11 orthologous groups of one pathway present.

- IlvA, Threonine deaminase (COG1171; EC 4.3.1.19): C813_RS45290 (WP_025263774.1, 514 aa)
  L-threonine = 2-oxobutanoate + NH4(+)
- IlvB, Acetolactate synthase large subunit (COG0028; EC 2.2.1.6): C813_RS23040 (WP_017458117.1, 562 aa), C813_RS26455 (WP_017457518.1, 559 aa), C813_RS34735 (WP_025263622.1, 592 aa), C813_RS38000 (WP_017456153.1, 572 aa), C813_RS42155 (WP_017457917.1, 574 aa), C813_RS45310 (WP_017459701.1, 548 aa)
  2 pyruvate + H(+) = (2S)-2-acetolactate + CO2
- IlvH, Acetolactate synthase small subunit (COG0440; EC 2.2.1.6): C813_RS23045 (WP_017458118.1, 94 aa), C813_RS42150 (WP_007373137.1, 163 aa)
  2 pyruvate + H(+) = (2S)-2-acetolactate + CO2
- IlvC, Ketol-acid reductoisomerase (COG0059; EC 1.1.1.86): C813_RS45280 (WP_017459707.1, 491 aa)
  (1) (2R)-2,3-dihydroxy-3-methylbutanoate + NADP(+) = (2S)-2-acetolactate + NADPH + H(+). (2) (2R,3R)-2,3-dihydroxy-3-methylpentanoate + NADP(+) = (S)-2-ethyl-2-hydroxy-3-oxobutanoate + NADPH + H(+)
- IlvD, Dihydroxyacid dehydratase (COG0129; EC 4.2.1.9): C813_RS32355 (WP_017456942.1, 603 aa), C813_RS45295 (WP_017459704.1, 616 aa)
  (2R)-2,3-dihydroxy-3-methylbutanoate = 3-methyl-2-oxobutanoate + H2O
- LeuA, Isopropylmalate synthase (COG0119; EC 2.3.3.13): C813_RS35005 (WP_017456741.1, 381 aa), C813_RS39615 (WP_017455841.1, 556 aa), C813_RS42165 (WP_017457915.1, 523 aa)
  3-methyl-2-oxobutanoate + acetyl-CoA + H2O = (2S)-2-isopropylmalate + CoA + H(+)
- LeuC, 3-isopropylmalate dehydratase large subunit (COG0065; EC 4.2.1.33): C813_RS42175 (WP_017457913.1, 465 aa)
  (2R,3S)-3-isopropylmalate = (2S)-2-isopropylmalate
- LeuD, 3-isopropylmalate dehydratase small subunit (COG0066; EC 4.2.1.33): C813_RS42180 (WP_017457912.1, 201 aa)
  (2R,3S)-3-isopropylmalate = (2S)-2-isopropylmalate
- IlvE, Branched-chain amino acid aminotransferase (COG0115; EC 2.6.1.42): C813_RS36630 (WP_017456425.1, 271 aa), C813_RS45300 (WP_017459703.1, 309 aa)
  L-leucine + 2-oxoglutarate = 4-methyl-2-oxopentanoate + L-glutamate
- AspB, Alanine aminotransferase (COG0436; EC 2.6.1.2): C813_RS30000 (WP_017458664.1, 413 aa), C813_RS30320 (WP_017458601.1, 404 aa), C813_RS34160 (WP_017456827.1, 389 aa), C813_RS39515 (WP_017455861.1, 386 aa)
  L-alanine + 2-oxoglutarate = pyruvate + L-glutamate
- TyrB, Aromatic amino acid transferase (COG1448; EC 2.6.1.57): C813_RS37735 (WP_017456204.1, 396 aa), C813_RS44430 (WP_017459449.1, 397 aa)
  an aromatic L-alpha-amino acid + 2-oxoglutarate = an aromatic oxo-acid + L-glutamate

Pathway or system: Isoleucine, leucine, valine biosynthesis.
